Pathway: Glycine, serine and threonine metabolism - Sceloporus undulatus (fence lizard)
KEGG pathway sund00260
Organism: Sceloporus undulatus (fence lizard) (Eukaryotes > Animals > Reptiles > Squamata)
Derived from the reference map by orthology, which does not show that the pathway is active here.
Class: Metabolism > Amino acid metabolism

[Serine biosynthesis, glycerate-3P => serine (module M00020, complete in this genome)]
Step 1: 3-Phospho-D-glycerate <=> 3-Phosphonooxypyruvate. 3-Phospho-D-glycerate + NAD+ <=> 3-Phosphonooxypyruvate + NADH + H+ (R01513, EC 1.1.1.95). Catalysed by D-3-phosphoglycerate dehydrogenase / 2-oxoglutarate reductase: PHGDH (121927994).
Step 2: 3-Phosphonooxypyruvate <=> O-Phospho-L-serine. O-Phospho-L-serine + 2-Oxoglutarate <=> 3-Phosphonooxypyruvate + L-Glutamate (R04173, EC 2.6.1.52). Catalysed by phosphoserine aminotransferase: PSAT1 (121924236).
Step 3: O-Phospho-L-serine => L-Serine. O-Phospho-L-serine + H2O <=> L-Serine + Orthophosphate (R00582, EC 3.1.3.3). Catalysed by phosphoserine phosphatase: PSPH (121916827).

[Betaine biosynthesis, choline => betaine (module M00555, complete in this genome)]
Step 1: Choline => Betaine aldehyde. Choline + Acceptor <=> Betaine aldehyde + Reduced acceptor (R01025, EC 1.1.99.1). Catalysed by choline dehydrogenase: CHDH (121922565).
Step 2: Betaine aldehyde => Betaine. Betaine aldehyde + NAD+ + H2O <=> Betaine + NADH + 2 H+ (R02565, EC 1.2.1.8). Catalysed by aldehyde dehydrogenase family 7 member A1: ALDH7A1 (121920642). Alternatively: Betaine aldehyde + NADP+ + H2O <=> Betaine + NADPH + 2 H+ (R02566, EC 1.2.1.8). Catalysed by aldehyde dehydrogenase family 7 member A1: ALDH7A1.

[Glycine cleavage system (module M00621, complete in this genome)]
Step 1: Glycine + Lipoylprotein <=> [Protein]-S8-aminomethyldihydrolipoyllysine + CO2 (R03425, EC 1.4.4.2). Catalysed by glycine cleavage system P protein (glycine dehydrogenase): GLDC (121920619).
Step 2: [Protein]-S8-aminomethyldihydrolipoyllysine + Tetrahydrofolate <=> Dihydrolipoylprotein + 5,10-Methylenetetrahydrofolate + Ammonia (R04125, EC 2.1.2.10). Catalysed by glycine cleavage system T protein (aminomethyltransferase): AMT (121921151).
Step 3: Dihydrolipoylprotein => Lipoylprotein. Dihydrolipoylprotein + NAD+ <=> Lipoylprotein + NADH + H+ (R03815, EC 1.8.1.4). Catalysed by dihydrolipoyl dehydrogenase: DLD (121931649).
Step 4: From the substrate of step 2: Glycine + Tetrahydrofolate => Ammonia + 5,10-Methylenetetrahydrofolate. Glycine + Tetrahydrofolate + NAD+ <=> 5,10-Methylenetetrahydrofolate + Ammonia + CO2 + NADH + H+ (R01221, EC 1.4.1.27). Catalysed by glycine cleavage system P protein (glycine dehydrogenase): GLDC; dihydrolipoyl dehydrogenase: DLD; glycine cleavage system T protein (aminomethyltransferase): AMT; glycine cleavage system H protein: GCSH (121914602).

[Betaine metabolism, animals, betaine => glycine (module M00974, complete in this genome)]
Step 1: Betaine => N,N-Dimethylglycine. Betaine + L-Homocysteine <=> N,N-Dimethylglycine + L-Methionine (R02821, EC 2.1.1.5). Catalysed by betaine-homocysteine S-methyltransferase: 121923668.
Step 2: N,N-Dimethylglycine => Sarcosine. N,N-Dimethylglycine + Tetrahydrofolate + Electron-transferring flavoprotein <=> Sarcosine + 5,10-Methylenetetrahydrofolate + Reduced electron-transferring flavoprotein (R01565, EC 1.5.8.4). Catalysed by dimethylglycine dehydrogenase: DMGDH (121921272).
Step 3: Sarcosine => Glycine. Sarcosine + Tetrahydrofolate + Electron-transferring flavoprotein <=> Glycine + 5,10-Methylenetetrahydrofolate + Reduced electron-transferring flavoprotein (R00611, EC 1.5.8.3). Catalysed by sarcosine dehydrogenase: SARDH (121937135).

[Cysteine biosynthesis, homocysteine + serine => cysteine (module M00338, complete in this genome)]
Step 1: L-Serine + L-Homocysteine => L-Cystathionine. L-Serine + L-Homocysteine <=> L-Cystathionine + H2O (R01290, EC 4.2.1.22). Catalysed by cystathionine beta-synthase: 121925395, 121926053.
Step 2: L-Cystathionine <=> L-Cysteine. L-Cystathionine + H2O <=> L-Cysteine + Ammonia + 2-Oxobutanoate (R01001, EC 4.4.1.1). Catalysed by cystathionine gamma-lyase: CTH (121927913).

[Creatine pathway (module M00047, complete in this genome)]
Step 1: L-Arginine => Guanidinoacetate. L-Arginine + Glycine <=> L-Ornithine + Guanidinoacetate (R00565, EC 2.1.4.1). Catalysed by glycine amidinotransferase: GATM (121935179).
Step 2: Guanidinoacetate => Creatine. S-Adenosyl-L-methionine + Guanidinoacetate <=> S-Adenosyl-L-homocysteine + Creatine (R01883, EC 2.1.1.2). Catalysed by guanidinoacetate N-methyltransferase: GAMT (121937122).
Step 3: Creatine => Phosphocreatine. ATP + Creatine <=> ADP + Phosphocreatine (R01881, EC 2.7.3.2). Catalysed by creatine kinase: CKMT2 (121922458), 121932643, CKB (121934922); creatine kinase M-type: CKM (121916133).
Step 4: Phosphocreatine => Creatinine. Phosphocreatine <=> Creatinine + Orthophosphate (R07420). Non-enzymatic.

[Betaine degradation, bacteria, betaine => pyruvate (module M00975, partly present)]
Step 1: Betaine => N,N-Dimethylglycine. Reaction R13016. No gene is listed for this step.
Step 2: N,N-Dimethylglycine => Sarcosine. Reaction R01565 (DMGDH), as in step 2 of module M00974.
Step 3: Sarcosine => Glycine. Sarcosine + H2O + Oxygen <=> Glycine + Formaldehyde + Hydrogen peroxide (R00610, EC 1.5.3.1). Catalysed by sarcosine oxidase / L-pipecolate oxidase: PIPOX (121916875).
Step 4: Glycine <=> L-Serine. 5,10-Methylenetetrahydrofolate + Glycine + H2O <=> Tetrahydrofolate + L-Serine (R00945, EC 2.1.2.1). Catalysed by glycine hydroxymethyltransferase: SHMT1 (121914185), SHMT2 (121921733).
Step 5: L-Serine => Pyruvate. L-Serine <=> Pyruvate + Ammonia (R00220, EC 4.3.1.17, 4.3.1.19). Catalysed by threonine dehydratase: 121925874; L-serine/L-threonine ammonia-lyase: 121916451, SDS (121916452).

[Further reactions]
* L-Threonine <=> Glycine. L-Threonine <=> Glycine + Acetaldehyde (R00751, EC 4.1.2.48). Catalysed by threonine aldolase: 121922786.
* Glycine => Glyoxylate. Glycine + H2O + Oxygen <=> Glyoxylate + Ammonia + Hydrogen peroxide (R00366, EC 1.4.3.3). Catalysed by D-amino-acid oxidase: DAO (121916653).
* Glycine <=> Sarcosine. S-Adenosyl-L-methionine + Glycine <=> S-Adenosyl-L-homocysteine + Sarcosine (R00367, EC 2.1.1.20). Catalysed by glycine N-methyltransferase: GNMT (121919446).
* Glycine <=> L-2-Amino-3-oxobutanoic acid. Acetyl-CoA + Glycine <=> CoA + L-2-Amino-3-oxobutanoic acid (R00371, EC 2.3.1.29). Catalysed by glycine C-acetyltransferase: GCAT (121931119).
* Aminoacetone => Methylglyoxal. Aminoacetone + H2O + Oxygen <=> Methylglyoxal + Ammonia + Hydrogen peroxide (R02529, EC 1.4.3.21, 1.4.3.4). Catalysed by monoamine oxidase: 121925515, 121925720, 121927300; primary-amine oxidase: 121924846, 121934530, 121935130.
* Glycine <=> Glyoxylate. Glycine + 2-Oxoglutarate <=> Glyoxylate + L-Glutamate (R00372, EC 2.6.1.44). Catalysed by alanine-glyoxylate transaminase / (R)-3-amino-2-methylpropionate-pyruvate transaminase: AGXT2 (121921476); alanine-glyoxylate transaminase / serine-glyoxylate transaminase / serine-pyruvate transaminase: AGXT (121925014).
* Glycine => 5-Aminolevulinate. Succinyl-CoA + Glycine <=> 5-Aminolevulinate + CoA + CO2 (R00830, EC 2.3.1.37). Catalysed by 5-aminolevulinate synthase: ALAS1 (121923382), ALAS2 (121923743).
* Glycine <=> L-Allothreonine. L-Allothreonine <=> Glycine + Acetaldehyde (R06171, EC 4.1.2.48). Catalysed by threonine aldolase: 121922786.
* L-Threonine => 2-Oxobutanoate. L-Threonine <=> 2-Oxobutanoate + Ammonia (R00996, EC 4.3.1.19). Catalysed by threonine dehydratase: 121925874; L-serine/L-threonine ammonia-lyase: 121916451, SDS.
* L-Threonine => L-2-Amino-3-oxobutanoic acid. L-Threonine + NAD+ <=> L-2-Amino-3-oxobutanoic acid + NADH + H+ (R01465, EC 1.1.1.103). Catalysed by threonine 3-dehydrogenase: 121920002.
* L-Serine <=> Hydroxypyruvate. L-Serine + Pyruvate <=> Hydroxypyruvate + L-Alanine (R00585, EC 2.6.1.51). Catalysed by alanine-glyoxylate transaminase / serine-glyoxylate transaminase / serine-pyruvate transaminase: AGXT.
* L-Serine <=> Glycine. L-Serine + Glyoxylate <=> Hydroxypyruvate + Glycine (R00588, EC 2.6.1.45). Catalysed by alanine-glyoxylate transaminase / serine-glyoxylate transaminase / serine-pyruvate transaminase: AGXT.
* D-Serine <=> Pyruvate. D-Serine <=> Pyruvate + Ammonia (R00221, EC 4.3.1.18). Catalysed by D-serine ammonia-lyase: 121935197.
* L-Serine => L-Cysteine. L-Serine + Hydrogen sulfide <=> L-Cysteine + H2O (R00891, EC 4.2.1.22). Catalysed by cystathionine beta-synthase: 121925395, 121926053.
* D-Glycerate <=> Hydroxypyruvate. D-Glycerate + NAD+ <=> Hydroxypyruvate + NADH + H+ (R01388, EC 1.1.1.81). Catalysed by glyoxylate/hydroxypyruvate reductase: GRHPR (121922833).
* D-Glycerate <=> Hydroxypyruvate. D-Glycerate + NADP+ <=> Hydroxypyruvate + NADPH + H+ (R01392, EC 1.1.1.79, 1.1.1.81). Catalysed by glyoxylate/hydroxypyruvate reductase: GRHPR.
* D-Glycerate => 2-Phospho-D-glycerate. D-Glycerate + ATP <=> 2-Phospho-D-glycerate + ADP (R08572, EC 2.7.1.165). Catalysed by glycerate 2-kinase: GLYCTK (121923560).
* 2-Phospho-D-glycerate <=> 3-Phospho-D-glycerate (R01518, EC 5.4.2.11). Catalysed by 2,3-bisphosphoglycerate-dependent phosphoglycerate mutase: PGAM1 (121926130), PGAM2 (121932464); bisphosphoglycerate/phosphoglycerate mutase: BPGM (121930490).

[Modules complete in this genome]
* Serine biosynthesis, glycerate-3P => serine (M00020)
* Cysteine biosynthesis, homocysteine + serine => cysteine (M00338)
* Creatine pathway (M00047)
* Betaine biosynthesis, choline => betaine (M00555)
* Glycine cleavage system (M00621)
* Betaine metabolism, animals, betaine => glycine (M00974)
